L-kynurenine degradation in Colobus angolensis palliatus

Class: Amino-acid degradation. Proteins placed by automatic annotation (unreviewed entries).

Sub-pathway: L-alanine and anthranilate from L-kynurenine
Step 1 of 1: kynureninase (EC 3.7.1.3). Genes: KYNU (A0A2K5JSX7)
  L-kynurenine + H2O = anthranilate + L-alanine + H(+) [RHEA:16813]
  3-hydroxy-L-kynurenine + H2O = 3-hydroxyanthranilate + L-alanine + H(+) [RHEA:25143]

Sub-pathway: kynurenate from L-kynurenine
Step 1 of 2: kynurenine--oxoglutarate transaminase (EC 2.6.1.7); cysteine-S-conjugate beta-lyase (EC 4.4.1.13); kynurenine--glyoxylate transaminase (EC 2.6.1.63). Genes: ENSCANG00000032614.1 (A0A2K5INQ3)
  L-kynurenine + 2-oxoglutarate = kynurenate + L-glutamate + H2O [RHEA:65560]
  an S-substituted L-cysteine + H2O = a thiol + pyruvate + NH4(+) [RHEA:18121]
  L-kynurenine + glyoxylate = kynurenate + glycine + H2O [RHEA:65896]
  3-hydroxy-L-kynurenine + glyoxylate = xanthurenate + glycine + H2O [RHEA:65900]
